Protein homeostasis > proteolysis > cysteine-type peptidase activities > C2-class calcium-activated protease (Phytocalpain)
Zostera marina, MapMan bin assignment (PLAZA 5.0)

Identifier: 19.4.1.2
Parent bin: Protein homeostasis > proteolysis > cysteine-type peptidase activities

Genes assigned to this bin (1):
- Zosma06g07390
